UDP-alpha-D-glucuronate biosynthesis in Celeribacter baekdonensis B30

Class: Nucleotide-sugar biosynthesis. Proteins placed by automatic annotation (unreviewed entries).

Sub-pathway: UDP-alpha-D-glucuronate from UDP-alpha-D-glucose
Step 1 of 1: UDP-glucose 6-dehydrogenase (EC 1.1.1.22). Genes: B30_10685 (K2JL27)
  UDP-alpha-D-glucose + 2 NAD(+) + H2O = UDP-alpha-D-glucuronate + 2 NADH + 3 H(+) [RHEA:23596]
